Regulon: Carubv10023987m.g targets
Species: Capsella rubella
Database: PlantRegMap
Method: promoter motif matches that lie in conserved elements or pass the FunTFBS conservation filter

Targets with a functional binding site (FunTFBS) (26):
Carubv10000124m.g, Carubv10004921m.g, Carubv10005251m.g, Carubv10006936m.g, Carubv10009026m.g, Carubv10009410m.g, Carubv10010558m.g, Carubv10012227m.g, Carubv10013045m.g, Carubv10013121m.g, Carubv10013377m.g, Carubv10013735m.g, Carubv10014325m.g, Carubv10015328m.g, Carubv10015779m.g, Carubv10015918m.g, Carubv10017031m.g, Carubv10019235m.g, Carubv10020945m.g, Carubv10022206m.g, Carubv10023890m.g, Carubv10024433m.g, Carubv10024687m.g, Carubv10026475m.g, Carubv10026850m.g,
Carubv10028376m.g

Targets with a motif in a conserved element (134):
Carubv10007518m.g Carubv10018764m.g Carubv10017922m.g Carubv10016286m.g Carubv10008556m.g Carubv10017900m.g Carubv10026953m.g Carubv10007091m.g Carubv10022765m.g Carubv10014592m.g Carubv10019355m.g Carubv10027444m.g Carubv10020191m.g Carubv10002460m.g Carubv10027753m.g Carubv10000980m.g Carubv10011591m.g Carubv10022303m.g Carubv10004578m.g Carubv10015228m.g Carubv10016093m.g Carubv10004877m.g Carubv10025285m.g Carubv10002807m.g Carubv10003017m.g
Carubv10027342m.g Carubv10025848m.g Carubv10002408m.g Carubv10014187m.g Carubv10026177m.g Carubv10010943m.g Carubv10005594m.g Carubv10014047m.g Carubv10027246m.g Carubv10023683m.g Carubv10010567m.g Carubv10005667m.g Carubv10000772m.g Carubv10020536m.g Carubv10027518m.g Carubv10017568m.g Carubv10008200m.g Carubv10012202m.g Carubv10010747m.g Carubv10026552m.g Carubv10002987m.g Carubv10003611m.g Carubv10015451m.g Carubv10023372m.g Carubv10003100m.g
Carubv10002709m.g Carubv10008612m.g Carubv10022089m.g Carubv10005314m.g Carubv10012446m.g Carubv10027550m.g Carubv10028536m.g Carubv10020422m.g Carubv10007740m.g Carubv10016107m.g Carubv10018337m.g Carubv10001100m.g Carubv10024993m.g Carubv10001172m.g Carubv10014631m.g Carubv10023974m.g Carubv10026007m.g Carubv10018384m.g Carubv10013093m.g Carubv10008362m.g Carubv10013961m.g Carubv10015701m.g Carubv10014361m.g Carubv10015922m.g Carubv10013659m.g
Carubv10023565m.g Carubv10027919m.g Carubv10023640m.g Carubv10012134m.g Carubv10023215m.g Carubv10006243m.g Carubv10011876m.g Carubv10003028m.g Carubv10003129m.g Carubv10017596m.g Carubv10011961m.g Carubv10002054m.g Carubv10010233m.g Carubv10026370m.g Carubv10016451m.g Carubv10024187m.g Carubv10018271m.g Carubv10014105m.g Carubv10006344m.g Carubv10006275m.g Carubv10018002m.g Carubv10009525m.g Carubv10000294m.g Carubv10009248m.g Carubv10025984m.g
Carubv10010479m.g Carubv10012163m.g Carubv10027207m.g Carubv10013455m.g Carubv10020834m.g Carubv10014591m.g Carubv10023497m.g Carubv10004937m.g Carubv10027225m.g Carubv10011416m.g Carubv10007146m.g Carubv10002729m.g Carubv10007375m.g Carubv10014793m.g Carubv10026438m.g Carubv10003475m.g Carubv10012728m.g Carubv10014479m.g Carubv10001385m.g Carubv10011656m.g Carubv10012988m.g Carubv10027425m.g Carubv10000628m.g Carubv10009506m.g Carubv10006798m.g
Carubv10024380m.g Carubv10026828m.g Carubv10028668m.g Carubv10022970m.g Carubv10010401m.g Carubv10021871m.g Carubv10024179m.g Carubv10024874m.g Carubv10007528m.g
